Alpha-ribazole biosynthesis in Pandoraea faecigallinarum

Class: Nucleoside biosynthesis. Proteins placed by automatic annotation (unreviewed entries).

Sub-pathway: alpha-ribazole from 5,6-dimethylbenzimidazole
Step 1 of 2: nicotinate-nucleotide--dimethylbenzimidazole phosphoribosyltransferase (EC 2.4.2.21). Genes: cobT (AB870_17505, A0A0H3WY01)
  5,6-dimethylbenzimidazole + nicotinate beta-D-ribonucleotide = alpha-ribazole 5'-phosphate + nicotinate + H(+) [RHEA:11196]
